GMP biosynthesis in Myxacorys almedinensis A

Class: Purine metabolism. Proteins placed by automatic annotation (unreviewed entries).

Sub-pathway: GMP from XMP (L-Gln route)
Step 1 of 1: GMP synthase (glutamine-hydrolyzing) (EC 6.3.5.2). Genes: guaA (GS601_17785, A0A8J8CN00)
  XMP + L-glutamine + ATP + H2O = GMP + L-glutamate + AMP + diphosphate + 2 H(+) [RHEA:11680]
